Organism: Arenimonas donghaensis DSM 18148 = HO3-R19. Proteins placed by automatic annotation (unreviewed entries).

Member: glucosamine-1-phosphate N-acetyltransferase (EC 2.3.1.157); UDP-N-acetylglucosamine diphosphorylase (EC 2.7.7.23). Genes: glmU (N788_10620, A0A087MK82)
  alpha-D-glucosamine 1-phosphate + acetyl-CoA = N-acetyl-alpha-D-glucosamine 1-phosphate + CoA + H(+) [RHEA:13725]
  N-acetyl-alpha-D-glucosamine 1-phosphate + UTP + H(+) = UDP-N-acetyl-alpha-D-glucosamine + diphosphate [RHEA:13509]
Member: UDP-3-O-(3-hydroxymyristoyl)glucosamine N-acyltransferase (EC 2.3.1.191). Genes: lpxD (N788_08000, A0A087MFL7)
  a UDP-3-O-[(3R)-3-hydroxyacyl]-alpha-D-glucosamine + a (3R)-hydroxyacyl-[ACP] = a UDP-2-N,3-O-bis[(3R)-3-hydroxyacyl]-alpha-D-glucosamine + holo-[ACP] + H(+) [RHEA:53836]
Member: lipid-A-disaccharide synthase (EC 2.4.1.182). Genes: lpxB (N788_07985, A0A087MFL4)
  a lipid X + a UDP-2-N,3-O-bis[(3R)-3-hydroxyacyl]-alpha-D-glucosamine = a lipid A disaccharide + UDP + H(+) [RHEA:67828]

Pathway: LPS lipid A biosynthesis (bacterial outer membrane biogenesis) in Arenimonas donghaensis DSM 18148 = HO3-R19.
